MapMan bin: Photosynthesis > photophosphorylation > photosystem II > PS-II complex > reaction center complex > component D1/PsbA
Species: Cucumis sativus
Database: MapMan bin assignment (MapMan store resource 536)
Identifier: 1.1.1.2.1.1
Parent bin: Photosynthesis > photophosphorylation > photosystem II > PS-II complex > reaction center complex

Genes assigned to this bin (1):
- yp_247579.1
